A KEGG organism pathway
Organism: Uncinocarpus reesii (Eukaryotes > Fungi > Ascomycetes > Eurotiomycetes)
Derived from the reference map by orthology, which does not show that the pathway is active here.

[Genes]
  UREG_05232: dynein heavy chain [K10413]
  UREG_01514: similar to cytoplasmic dynein intermediate chain [K10415]
  UREG_03684: hypothetical protein [K10416]
  UREG_06638: dynein light chain [K10418]
  UREG_06531: hypothetical protein [K04648]
  UREG_07527: hypothetical protein [K10426]
  UREG_00169: similar to dynactin Arp1 p25 subunit RO12 [K10427]
  UREG_00576: actin-1 [K16575]
  UREG_06748: F-actin capping protein beta subunit isoforms 1 and 2 [K10365]
  UREG_03207: hypothetical protein [K16536]
  UREG_01340: tubulin alpha-1 chain [K07374]
  UREG_04085: tubulin alpha chain [K07374]
  UREG_05920: tubulin beta chain [K07375]
  UREG_04467: tubulin gamma chain [K10389]
  UREG_02972: kinesin heavy chain [K10396; EC 5.6.1.3]
  UREG_01378: similar to kinesin [K10392]
  UREG_02375: similar to kinesin [K10398]
  UREG_07813: similar to kinesin [K11498]
  UREG_01762: similar to kinesin motor protein [K10401]
  UREG_06214: KLPA protein [K10405; EC 5.6.1.4]
  UREG_02713: myosin-5 [K10356]
  UREG_04039: MYO2 protein [K10357]
  UREG_03702: myosin-11 (Myosin heavy chain [K10352]
  UREG_07718: hypothetical protein [K17945]

Name of this pathway: Motor proteins - Uncinocarpus reesii
KEGG pathway ure04814
Class: Cellular Processes > Cell motility
